Organism: Jannaschia rubra. Proteins placed by automatic annotation (unreviewed entries).

Sub-pathway: AMP from ADP
Step 1 of 1: adenylate kinase (EC 2.7.4.3). Genes: adk_1 (JAN5088_00651, A0A0M6XMK1), adk_2 (JAN5088_01073, A0A0M6XN02)
  AMP + ATP = 2 ADP [RHEA:12973]

Sub-pathway: AMP from adenine
Step 1 of 1: adenine phosphoribosyltransferase (EC 2.4.2.7). Genes: apt (JAN5088_00272, A0A0M6XNB1)
  AMP + diphosphate = 5-phospho-alpha-D-ribose 1-diphosphate + adenine [RHEA:16609]

Pathway: AMP biosynthesis via salvage pathway (purine metabolism) in Jannaschia rubra.
